Hexose metabolism in Enterococcus gallinarum

Class: Carbohydrate metabolism. Proteins placed by automatic annotation (unreviewed entries).

Member: aldose 1-epimerase (EC 5.1.3.3). Genes: galM_2 (NCTC12360_01607, A0A1L8TTR3)
  alpha-D-glucose = beta-D-glucose [RHEA:10264]
